Pathway: Phototransduction - fly - Takifugu rubripes (torafugu)
KEGG pathway tru04745
Organism: Takifugu rubripes (torafugu) (Eukaryotes > Animals > Fishes > other Teleostei)
Genes are placed on KEGG's reference pathway by orthology. The organism may not use every step.
Class: Organismal Systems > Sensory system

## Interactions and regulation (reference wiring, genes placed by orthology)
Key: -> activation, -| inhibition, => induced expression, =| repressed expression, --- binding, -+- dissociation, ..> indirect effect, -/- lost interaction, ... state change.
calm3a group (calm3a, calm2a, calml4a, calml4b, 101064505 [CALM], 101068488 [CALM]) --- myo3b/myo3a
myo3b/myo3a --- actb2/actb1/101069102 [ACTB_G1]
gng13b group (gng13b, gng13a, 101063826 [GNAQ], 101066291 [GNAQ], 101076768 [GNAQ], 101077978 [GNAQ]) -> plcb1l group (plcb1l, plcb1, plcb3, plcb2, plcb4b, 115250847 [PLCB])
plcb1l group -> Diacylglycerol; D-myo-Inositol 1,4,5-trisphosphate
Diacylglycerol -> prkca/101071034 [PRKCA]
prkca/101071034 [PRKCA] -> trpc4b/101076517 [TRPC4] (phosphorylation)
D-myo-Inositol 1,4,5-trisphosphate -> itpr1b/101074739 [ITPR1]
Arachidonate -> trpc4b/101076517 [TRPC4]
Calcium cation -> prkca/101071034 [PRKCA]
Calcium cation --- calm3a group
Calcium cation ..> trpc4b/101076517 [TRPC4]

## Genes
grk3 (101073064): beta-adrenergic receptor kinase 2 [K00910; EC 2.7.11.15]
101064505: calmodulin-alpha-like [K02183]
101068488: calmodulin [K02183]
calm3a (101072558): calmodulin-3 [K02183]
calm2a (101074696): calmodulin-2 [K02183]
calml4a (101076134): calmodulin-like protein 4 [K02183]
calml4b (115251026): calmodulin-like protein 4 [K02183]
prkca (101064815): protein kinase C alpha type [K02677; EC 2.7.11.13]
101071034: LOW QUALITY PROTEIN: protein kinase C alpha type [K02677; EC 2.7.11.13]
camk2b1 (101061448): calcium/calmodulin-dependent protein kinase type II subunit gamma-like isoform X1 [K04515; EC 2.7.11.17]
camk2a (101062260): calcium/calmodulin-dependent protein kinase type II subunit alpha isoform X1 [K04515; EC 2.7.11.17]
camk2g2 (101064236): calcium/calmodulin-dependent protein kinase type II subunit gamma isoform X2 [K04515; EC 2.7.11.17]
camk2b2 (101068297): calcium/calmodulin-dependent protein kinase type II subunit beta isoform X5 [K04515; EC 2.7.11.17]
camk2d2 (101071995): calcium/calmodulin-dependent protein kinase type II delta 2 chain isoform X1 [K04515; EC 2.7.11.17]
101073370: calcium/calmodulin-dependent protein kinase type II delta 1 chain isoform X7 [K04515; EC 2.7.11.17]
gng13b (115250008): guanine nucleotide-binding protein G(I)/G(S)/G(O) subunit gamma-13-like [K04547]
gng13a (115253337): guanine nucleotide-binding protein G(I)/G(S)/G(O) subunit gamma-13-like [K04547]
101063826: guanine nucleotide-binding protein subunit alpha-11-like isoform X1 [K04634]
101066291: guanine nucleotide-binding protein G(q) subunit alpha isoform X1 [K04634]
101076768: guanine nucleotide-binding protein G(q) subunit alpha-like [K04634]
101077978: guanine nucleotide-binding protein subunit alpha-11-like [K04634]
itpr1b (101071755): inositol 1,4,5-trisphosphate receptor type 1 isoform X10 [K04958]
101074739: inositol 1,4,5-trisphosphate receptor type 1 isoform X1 [K04958]
trpc4b (101062185): short transient receptor potential channel 4 [K04967]
101076517: short transient receptor potential channel 4 isoform X1 [K04967]
101069102: actin, cytoplasmic 3 [K05692]
actb2 (101073736): actin, cytoplasmic 1 [K05692]
actb1 (101079312): actin, cytoplasmic 2 [K05692]
plcb1l (101065367): 1-phosphatidylinositol 4,5-bisphosphate phosphodiesterase beta-1 [K05858; EC 3.1.4.11]
plcb1 (101069591): 1-phosphatidylinositol 4,5-bisphosphate phosphodiesterase beta-1-like isoform X1 [K05858; EC 3.1.4.11]
plcb3 (101073102): 1-phosphatidylinositol 4,5-bisphosphate phosphodiesterase beta-3 isoform X1 [K05858; EC 3.1.4.11]
plcb2 (101076025): 1-phosphatidylinositol 4,5-bisphosphate phosphodiesterase beta-2 [K05858; EC 3.1.4.11]
plcb4b (101078708): 1-phosphatidylinositol 4,5-bisphosphate phosphodiesterase beta-4 isoform X1 [K05858; EC 3.1.4.11]
115250847: LOW QUALITY PROTEIN: 1-phosphatidylinositol 4,5-bisphosphate phosphodiesterase beta-3-like [K05858; EC 3.1.4.11]
myo3b (101067371): myosin-IIIb isoform X2 [K08834; EC 2.7.11.1]
myo3a (101074894): myosin-IIIa isoform X1 [K08834; EC 2.7.11.1]
dagla (101070600): sn1-specific diacylglycerol lipase alpha isoform X2 [K13806; EC 3.1.1.116]
daglb (101072367): sn1-specific diacylglycerol lipase beta [K13806; EC 3.1.1.116]
ppef1 (101067706): serine\/threonine-protein phosphatase with EF-hands 1 isoform X1 [K13807; EC 3.1.3.16]
ppef2a (101072811): serine\/threonine-protein phosphatase with EF-hands 2 [K13807; EC 3.1.3.16]
ppef2b (101078236): serine\/threonine-protein phosphatase with EF-hands 2 isoform X1 [K13807; EC 3.1.3.16]
